Pathway: Lysosome - Nasonia vitripennis (jewel wasp)
KEGG pathway nvi04142
Organism: Nasonia vitripennis (jewel wasp) (Eukaryotes > Animals > Insects > Hymenoptera)
Projected from a reference pathway through KEGG orthologs, so not all of it need apply to this organism.
Class: Cellular Processes > Transport and catabolism

[Genes]
- Chc (100114717): clathrin heavy chain [K04646]
- AP-2alpha (100118715): adaptor-related protein complex 2, alpha 2 subunit [K11824]
- AP-2mu (100114041): AP-2 complex subunit mu [K11826]
- AP-2sigma (100116036): AP-2 complex subunit sigma [K11827]
- garnet (100121637): AP-3 complex subunit delta-1 isoform X1 [K12396]
- rb (100121872): AP-3 complex subunit beta-1 [K12397]
- carmine (100113758): AP-3 complex subunit mu-1 isoform X1 [K12398]
- or (100118502): AP-3 complex subunit sigma-2 isoform X1 [K12399]
- Blos1 (100116633): biogenesis of lysosome-related organelles complex 1 subunit 1 [K20185]
- Blos2 (100118373): biogenesis of lysosome-related organelles complex 1 subunit 2 [K16750]
- 116417221: uncharacterized protein LOC116417221 [K20186]
- Blos4 (100679730): biogenesis of lysosome-related organelles complex 1 subunit 4 [K08366]
- Pldn (100680005): biogenesis of lysosome-related organelles complex 1 subunit 6 isoform X1 [K20188]
- Snapin (116738464): SNAPIN protein homolog [K20002]
- Dysb (100120256): dysbindin protein homolog [K20189]
- Snap29 (100122790): synaptosomal-associated protein 29 [K08509]
- Syx17 (100115820): syntaxin 17 [K08491]
- 100115827: formylglycine-generating enzyme [K13444; EC 1.8.3.7]
- Gnptab (100121219): N-acetylglucosamine-1-phosphotransferase subunits alpha/beta [K08239; EC 2.7.8.17]
- Lerp (100679106): cation-independent mannose-6-phosphate receptor isoform X4 [K06564]
- 103318134: cation-independent mannose-6-phosphate receptor-like isoform X2 [K06564]
- AP-1gamma (100114390): AP-1 complex subunit gamma-1 isoform X6 [K12391]
- AP-1-2beta (100117777): AP-1 complex subunit beta-1 isoform X1 [K12392]
- AP-1mu (100114796): AP-1 complex subunit mu-1 [K12393]
- AP-1sigma (100113912): AP-1 complex subunit sigma-2 isoform X1 [K12394]
- Gga (100114196): ADP-ribosylation factor-binding protein GGA3 isoform X1 [K12404]
- SPG11 (100116872): spatacsin [K19026]
- Sptz (100114689): uncharacterized protein LOC100114689 [K19027]
- Cln3 (100118289): battenin isoform X1 [K12389]
- Vps29 (100120417): vacuolar protein sorting-associated protein 29 [K18467]
- Vps35 (100120819): vacuolar protein sorting-associated protein 35 [K18468]
- Vps26 (100121352): vacuolar protein sorting-associated protein 26B-like [K18466]
- Rab7 (100114458): ras-related protein Rab-7a [K07897; EC 3.6.5.2]
- Plekhm1 (100118622): sorting nexin-29 [K23282]
- 100121100: V-type proton ATPase catalytic subunit A [K02145; EC 7.1.2.2]
- 100121759: V-type proton ATPase catalytic subunit A-like [K02145; EC 7.1.2.2]
- Vha55 (100116861): V-type proton ATPase subunit B [K02147]
- Vha44 (100679877): V-type proton ATPase subunit C isoform X1 [K02148]
- Vha36-1 (100119832): V-type proton ATPase subunit D [K02149]
- Vha26 (100115358): V-type proton ATPase subunit E [K02150]
- Vha14-1 (100113561): V-type proton ATPase subunit F [K02151]
- Vha13 (100119565): V-type proton ATPase subunit G [K02152]
- VhaSFD (100121857): V-type proton ATPase subunit H isoform X5 [K02144]
- Vha100-1 (100116803): V-type proton ATPase 116 kDa subunit a isoform X4 [K02154]
- Vha100-2 (100121052): V-type proton ATPase 116 kDa subunit a isoform X1 [K02154]
- 100122361: V-type proton ATPase 116 kDa subunit a-like [K02154]
- VhaPPA1-1 (100114758): V-type proton ATPase 21 kDa proteolipid subunit [K03661]
- Vha16 (100115147): V-type proton ATPase 16 kDa proteolipid subunit [K02155]
- VhaAC39-1 (100117789): V-type proton ATPase subunit d [K02146]
- 100116059: V-type proton ATPase subunit e 2 [K02153]
- 103318045: V-type proton ATPase subunit S1 [K03662]
- Rbcn-3A (100122081): dmX-like protein 2 isoform X1 [K24155]
- rogdi (100120103): protein rogdi isoform X1 [K24628]
- Rbcn-3B (100118200): WD repeat-containing protein 7 isoform X6 [K24738]
- mtd (100121136): oxidation resistance protein 1 isoform X1 [K25442]
- Lamp1 (100122692): lysosome-associated membrane glycoprotein 1 [K06528]
- 100122551: uncharacterized protein LOC100122551 [K28774]
- 100117272: CD151 antigen [K06497]
- 100117457: CD63 antigen isoform X1 [K06497]
- 100121424: CD63 antigen [K06497]
- 100121443: CD63 antigen [K06497]
- 100121462: CD63 antigen [K06497]
- Vamp7 (100121408): vesicle-associated membrane protein 7 [K08515]
- Arl8 (100114794): ADP-ribosylation factor-like protein 8B-A isoform X1 [K07955]
- Vps11 (100117720): vacuolar protein sorting-associated protein 11 homolog isoform X1 [K20179]
- Vps16A (100118173): vacuolar protein sorting 16 homolog A [K20180]
- dor (100115731): vacuolar protein sorting-associated protein 18 homolog isoform X2 [K20181]
- car (100119628): vacuolar protein sorting-associated protein 33A isoform X1 [K20182]
- Vps39 (100122630): vam6/Vps39-like protein [K20183]
- lt (100118044): vacuolar protein sorting-associated protein 41 homolog [K20184]
- 100119836: kxDL motif-containing protein CG10681 isoform X1 [K20818]
- BORCS5 (103315509): BLOC-1-related complex subunit 5 [K20819]
- BORCS6 (100118503): BLOC-1-related complex subunit 6 isoform X1 [K20820]
- BORCS7 (116415744): BLOC-1-related complex subunit 7 [K20821]
- 100113590: BLOC-1-related complex subunit 8 homolog [K20822]
- Tor (100118360): serine/threonine-protein kinase mTOR [K07203; EC 2.7.11.1]
- raptor (100121829): regulatory-associated protein of mTOR isoform X3 [K07204]
- PRAS40 (100217361): lobe protein [K16184]
- Lst8 (100115934): target of rapamycin complex subunit lst8 [K08266]
- Tti1 (100121236): TELO2-interacting protein 1 homolog [K20403]
- RagA-B (100122169): ras-related GTP-binding protein A [K16185]
- RagC-D (100117567): ras-related GTP-binding protein C isoform X1 [K16186]
- Lamtor1 (100120184): ragulator complex protein LAMTOR1 [K20397]
- Lamtor2 (100116787): ragulator complex protein LAMTOR2 homolog [K20398]
- Lamtor3 (100120415): ragulator complex protein LAMTOR3-A [K04370]
- Lamtor4 (100680520): ragulator complex protein LAMTOR4 homolog [K20399]
- 100679159: MTOR-associated protein MEAK7 [K27947]
- Mitf (100120846): transcription factor EC isoform X4 [K09455]
- 100121635: sodium-coupled neutral amino acid transporter 9 isoform X2 [K14995]
- anchor (100118433): integral membrane protein GPR155 [K28455]
- FIG4 (100677985): polyphosphoinositide phosphatase isoform X1 [K22913; EC 3.1.3.-]
- fab1 (100122133): 1-phosphatidylinositol 3-phosphate 5-kinase isoform X2 [K00921; EC 2.7.1.150]
- 100113968: heparan-alpha-glucosaminide N-acetyltransferase-like [K10532; EC 2.3.1.78]
- 100119588: heparan-alpha-glucosaminide N-acetyltransferase [K10532; EC 2.3.1.78]
- 100122538: mucolipin-3 [K04994]
- Mvl (100116484): protein Malvolio isoform X1 [K21398]
- Cln7 (100116405): major facilitator superfamily domain-containing protein 8 [K12307]
- ClC-b (100123726): H(+)/Cl(-) exchange transporter 7 [K05016]
- Tpcn1 (100124177): two pore calcium channel protein 1 isoform X2 [K16896]
- 100115267: NPC intracellular cholesterol transporter 1 homolog 1b [K12385]
- 100116840: NPC intracellular cholesterol transporter 1 [K12385]
- Npc1a (100122535): NPC intracellular cholesterol transporter 1 isoform X1 [K12385]
- 100115434: NPC intracellular cholesterol transporter 2 [K13443]
- 100116044: MD-2-related lipid-recognition protein [K13443]
- 100116358: NPC intracellular cholesterol transporter 2 homolog a-like [K13443]
- Npc2b (100120887): ecdysteroid-regulated 16 kDa protein [K13443]
- 100121976: NPC intracellular cholesterol transporter 2 homolog a [K13443]
- 100680274: ecdysteroid-regulated 16 kDa protein-like [K13443]
- 100123780: ATP-binding cassette sub-family A member 5 isoform X4 [K05648]
- Vps13 (100120230): vacuolar protein sorting-associated protein 13 isoform X1 [K19525]
- Osbp (100121358): oxysterol-binding protein 1 isoform X3 [K20456]
- 100124041: oxysterol-binding protein-related protein 2 isoform X3 [K20174]
- 100118662: equilibrative nucleoside transporter 1 isoform X2 [K15014]
- Ent1 (100118915): equilibrative nucleoside transporter 1 [K15014]
- 100120028: proton-coupled amino acid transporter 1 isoform X1 [K14209]
- 100120064: proton-coupled amino acid transporter 1 [K14209]
- 100120084: proton-coupled amino acid transporter-like protein pathetic isoform X1 [K14209]
- path (100121381): proton-coupled amino acid transporter-like protein pathetic isoform X2 [K14209]
- 100122621: proton-coupled amino acid transporter-like protein CG1139 [K14209]
- 100123329: proton-coupled amino acid transporter-like protein pathetic [K14209]
- 100678739: proton-coupled amino acid transporter-like protein CG1139 [K14209]
- 103317950: proton-coupled amino acid transporter-like protein pathetic isoform X1 [K14209]
- 100114180: cystinosin homolog isoform X1 [K12386]
- 100114326: uncharacterized protein LOC100114326 isoform X2 [K12386]
- Picot (100119023): putative inorganic phosphate cotransporter isoform X1 [K12301]
- MFS10 (100122489): sialin isoform X1 [K12301]
- 100123646: putative inorganic phosphate cotransporter [K12301]
- 100123651: LOW QUALITY PROTEIN: uncharacterized protein LOC100123651 [K12301]
- 100123655: putative inorganic phosphate cotransporter isoform X1 [K12301]
- 100114169: lysosomal aspartic protease [K01379; EC 3.4.23.5]
- 100116333: lysosomal aspartic protease-like [K01379; EC 3.4.23.5]
- 100120611: cathepsin L [K01365; EC 3.4.22.15]
- 100121702: cathepsin L1 isoform X1 [K01365; EC 3.4.22.15]
- 103316630: cathepsin L1 [K01365; EC 3.4.22.15]
- 100114880: cathepsin O [K01374; EC 3.4.22.42]
- 100119157: beta-galactosidase-like isoform X1 [K12309; EC 3.2.1.23]
- 100119373: beta-galactosidase [K12309; EC 3.2.1.23]
- 100121715: uncharacterized protein LOC100121715 [K12316; EC 3.2.1.20]
- 100124137: lysosomal alpha-glucosidase [K12316; EC 3.2.1.20]
- 100115547: LOW QUALITY PROTEIN: lysosomal acid glucosylceramidase-like [K01201; EC 3.2.1.45]
- 100122982: lysosomal acid glucosylceramidase [K01201; EC 3.2.1.45]
- 103315306: lysosomal acid glucosylceramidase-like [K01201; EC 3.2.1.45]
- 100117222: alpha-N-acetylgalactosaminidase [K01204; EC 3.2.1.49]
- Naglu (100123351): alpha-N-acetylglucosaminidase isoform X2 [K01205; EC 3.2.1.50]
- 100123886: beta-glucuronidase isoform X2 [K01195; EC 3.2.1.31]
- 100123893: beta-glucuronidase [K01195; EC 3.2.1.31]
- 100119875: alpha-L-fucosidase-like [K01206; EC 3.2.1.51]
- 100121222: alpha-L-fucosidase [K01206; EC 3.2.1.51]
- 100115684: beta-hexosaminidase subunit beta-like [K12373; EC 3.2.1.52]
- 100115732: beta-hexosaminidase subunit beta [K12373; EC 3.2.1.52]
- Hexo1 (100117578): chitooligosaccharidolytic beta-N-acetylglucosaminidase isoform X1 [K12373; EC 3.2.1.52]
- 100119475: chitooligosaccharidolytic beta-N-acetylglucosaminidase [K12373; EC 3.2.1.52]
- beta-Man (100119202): beta-mannosidase [K01192; EC 3.2.1.25]
- LManII (100120019): lysosomal alpha-mannosidase isoform X1 [K12311; EC 3.2.1.24]
- 100115714: uncharacterized protein LOC100115714 [K01197; EC 3.2.1.35]
- 100120225: arylsulfatase B [K01135; EC 3.1.6.12]
- 100120251: arylsulfatase B isoform X2 [K01135; EC 3.1.6.12]
- 100121172: arylsulfatase B [K01135; EC 3.1.6.12]
- 100122775: arylsulfatase B isoform X1 [K01135; EC 3.1.6.12]
- 100123823: arylsulfatase B [K01135; EC 3.1.6.12]
- Gns (100117101): glucosamine (N-acetyl)-6-sulfatase precursor [K01137; EC 3.1.6.14]
- Ids (100119376): iduronate 2-sulfatase isoform X1 [K01136; EC 3.1.6.13]
- Sgsh (100119668): N-sulphoglucosamine sulphohydrolase [K01565; EC 3.10.1.1]
- 100116421: lipase 3 [K01052; EC 3.1.1.13]
- 100117466: lipase 3-like [K01052; EC 3.1.1.13]
- 100117586: lipase 3-like [K01052; EC 3.1.1.13]
- 100118625: lipase 3 isoform X1 [K01052; EC 3.1.1.13]
- 100119743: lipase 3-like [K01052; EC 3.1.1.13]
- 100120384: lipase 3 isoform X1 [K01052; EC 3.1.1.13]
- 100122112: lipase 3-like [K01052; EC 3.1.1.13]
- 100122908: lipase 3 isoform X2 [K01052; EC 3.1.1.13]
- 100122918: lipase member K-like isoform X1 [K01052; EC 3.1.1.13]
- 100122926: lipase 3-like [K01052; EC 3.1.1.13]
- 100301996: lipase A-like precursor [K01052; EC 3.1.1.13]
- 100678125: lipase 3-like [K01052; EC 3.1.1.13]
- 100678154: lipase 3 isoform X1 [K01052; EC 3.1.1.13]
- 100679822: lipase 3-like [K01052; EC 3.1.1.13]
- 103316136: gastric triacylglycerol lipase-like [K01052; EC 3.1.1.13]
- 103317300: lipase 3 isoform X1 [K01052; EC 3.1.1.13]
- 103317954: lipase 3-like [K01052; EC 3.1.1.13]
- 107980926: lipase 3 [K01052; EC 3.1.1.13]
- 116415783: lipase 3-like [K01052; EC 3.1.1.13]
- 116416660: lipase 3-like [K01052; EC 3.1.1.13]
- 100123760: group XV phospholipase A2 [K06129; EC 3.1.1.5]
- DNaseII (100123791): plancitoxin-1 [K01158; EC 3.1.22.1]
- 100116521: prostatic acid phosphatase [K14410; EC 3.1.3.2]
- 100116205: sphingomyelin phosphodiesterase [K12350; EC 3.1.4.12]
- 100680431: sphingomyelin phosphodiesterase isoform X1 [K12350; EC 3.1.4.12]
- Sap-r (100119722): uncharacterized protein LOC100119722 [K12382]
- Ppt2 (100119223): palmitoyl-protein thioesterase 2 precursor [K01074; EC 3.1.2.22]
- Ppt1 (100119614): palmitoyl-protein thioesterase 1 [K01074; EC 3.1.2.22]
- 100114621: lipopolysaccharide-induced tumor necrosis factor-alpha factor isoform X2
- 100679936: lipopolysaccharide-induced tumor necrosis factor-alpha factor homolog
- 103317027: uncharacterized protein LOC103317027
